CMP-3-deoxy-D-manno-octulosonate biosynthesis in Vibrio mytili

Class: Nucleotide-sugar biosynthesis. Proteins placed by automatic annotation (unreviewed entries).

Sub-pathway: CMP-3-deoxy-D-manno-octulosonate from 3-deoxy-D-manno-octulosonate and CTP
Step 1 of 1: 3-deoxy-manno-octulosonate cytidylyltransferase (EC 2.7.7.38). Genes: kdsB (SU60_16535, A0A0C3I6G1)
  3-deoxy-alpha-D-manno-oct-2-ulosonate + CTP = CMP-3-deoxy-beta-D-manno-octulosonate + diphosphate [RHEA:23448]
